EMBL GEMs Cesiribacter andamanensis AMV16: Starch and sucrose metabolism
Organism: Cesiribacter andamanensis AMV16
3 reactions and 5 genes.
The model file names no subsystems; reactions are grouped by the subsystem or pathway that their identifiers have in BiGG, VMH, KEGG or MetaCyc, so a group may be only a fragment of its pathway.

- H2O + Cellobiose -> 2 D-Glucose in the cytosol. Beta-glucosidase (EC 3.2.1.74), encoded by WP_009195105.1.
- H2O + Maltose -> 2 D-Glucose in the cytosol. Alpha glucosidase (EC 3.2.1.20), encoded by WP_009194819.1 or WP_009196525.1 or WP_009197165.1.
- H2O + Trehalose -> 2 D-Glucose in the extracellular space. Alpha,alpha-trehalase (EC 3.2.1.28), encoded by WP_009197110.1.

Genes: WP_009195105.1, WP_009194819.1, WP_009196525.1, WP_009197165.1, WP_009197110.1